Organism: Salvia bowleyana
Source: MapMan bin assignment (PLAZA 5.0)

Genes assigned to this bin (2):
- SalBow1G1387
- SalBow1G4541

MapMan bin: Photosynthesis > photophosphorylation > chlororespiration > NADH dehydrogenase-like (NDH) complex > assembly and maintenance > assembly factor (CRR7)
Identifier: 1.1.8.1.6.6
Parent bin: Photosynthesis > photophosphorylation > chlororespiration > NADH dehydrogenase-like (NDH) complex > assembly and maintenance
